Methylglyoxal degradation in Gouania willdenowi

Class: Secondary metabolite metabolism. Proteins placed by automatic annotation (unreviewed entries).

Sub-pathway: (R)-lactate from methylglyoxal
Step 1 of 2: lactoylglutathione lyase (EC 4.4.1.5). Genes: glo1 (A0A8C5D3H1), LOC114458265 (A0A8C5DSY6)
  (R)-S-lactoylglutathione = methylglyoxal + glutathione [RHEA:19069]
